Glycolysis / Gluconeogenesis in Leptospira mayottensis 200901116
Subsystem of 1192864.20 (emmamglass/ProbioticsAndWomensHealth), a genome-scale metabolic model of Leptospira mayottensis 200901116. It holds 26 reactions and 40 genes.
The model file names no subsystems; reactions are grouped by the subsystem or pathway that their identifiers have in BiGG, VMH, KEGG or MetaCyc, so a group may be only a fragment of its pathway.
The model names genes by KEGG entries, such as tpe:Tpen_1516. These are probably homologs, not this organism's own genes.

1. ALCOHOL-DEHYDROG-RXN, EC 1.1.1.1, 1.1.1.71
   Ethanol + NAD <-> Acetaldehyde + NADH + H+  (cytosol)
   Genes: tpe:Tpen_1516 or caby:Cabys_569 or lil:LA_0325 or lbj:LBJ_2359 or bxe:Bxe_C1266 or bsj:UP17_09130

2. Aldehyde Dehydrogenase, Putative (Aldh), EC 1.2.1.3, 1.2.1.5
   H2O + NAD + Acetaldehyde <-> NADH + Acetate + 2 H+  (cytosol)
   Genes: lic:LIC_12761 or lmay:DPV73_02815 or sld:T261_0279

3. Acetyl-Coa Synthetase, EC 6.2.1.1
   ATP + CoA + Acetate -> PPi + AMP + Acetyl-CoA + H+  (cytosol)
   Genes: lmay:DPV73_05850

4. DIHYDLIPACETRANS-RXN, EC 2.3.1.12
   Dihydrolipoamide + Acetyl-CoA <-> CoA + S-Acetyldihydrolipoamide  (cytosol)
   Genes: lmay:DPV73_13170

5. 2-(alpha-Hydroxyethyl)thiamine diphosphate:lipoamide, EC 1.2.4.1
   Lipoamide + 2-Hydroxyethyl-ThPP <-> TPP + S-Acetyldihydrolipoamide  (cytosol)
   Genes: lmay:DPV73_13180 or lmay:DPV73_13175

6. pyruvate dehydrogenase E1 component alpha subunit, EC 1.2.4.1, 2.2.1.6, 4.1.1.1
   Pyruvate + TPP + H+ -> CO2 + 2-Hydroxyethyl-ThPP  (cytosol)
   Genes: lmay:DPV73_13180 or lmay:DPV73_11920 or lmay:DPV73_13175 or lmay:DPV73_11915 or rub:GBA63_11955

7. Enzyme N6-(Dihydrolipoyl)Lysine:Nad+ Oxidoreductase; Dihydrolipoyl Dehydrogenase, EC 1.8.1.4
   Dihydrolipoamide-E + NAD <-> Enzyme N6-(lipoyl)lysine + NADH + H+  (cytosol)
   Genes: lbl:LBL_1389 or lmay:DPV73_17140 or lmay:DPV73_11120

8. Aldose 1-epimerase, EC 5.1.3.3
   D-Glucose <-> beta-D-Glucose  (cytosol)
   Genes: lst:LSS_09429

9. Glucokinase, EC 2.7.1.1, 2.7.1.2
   ATP + beta-D-Glucose <-> ADP + H+ + beta-D-Glucose 6-phosphate  (cytosol)
   Genes: lmay:DPV73_17545

10. Glucose-6-Phosphate Isomerase, EC 5.1.3.15, 5.3.1.9
   D-glucose-6-phosphate <-> beta-D-Glucose 6-phosphate  (cytosol)
   Genes: bcw:Q7M_741 or lmay:DPV73_02090

11. Glucose-6-Phosphate Isomerase, EC 5.3.1.9
   beta-D-Glucose 6-phosphate <-> D-fructose-6-phosphate  (cytosol)
   Genes: bcw:Q7M_741 or lmay:DPV73_02090

12. 2-Phospho-D-glycerate 2,3-phosphomutase, EC 5.4.2.1, 5.4.2.11, 5.4.2.12
   3-Phosphoglycerate <-> 2-Phospho-D-glycerate  (cytosol)
   Genes: bcu:BCAH820_3758 or lmay:DPV73_06285 or aft:BBF96_06095

13. 14-3-2-protein, EC 4.2.1.11
   2-Phospho-D-glycerate <-> H2O + Phosphoenolpyruvate  (cytosol)
   Genes: lmay:DPV73_12875

14. ATP:oxaloacetate carboxy-lyase (transphosphorylating), EC 4.1.1.49
   ATP + Oxaloacetate <-> ADP + CO2 + Phosphoenolpyruvate  (cytosol)
   Genes: lmay:DPV73_06745

15. Gtp:Oxaloacetate Carboxy-Lyase (Adding Gtp;Phosphoenolpyruvate-Forming), EC 4.1.1.32
   Oxaloacetate + GTP <-> CO2 + GDP + Phosphoenolpyruvate  (cytosol)
   Genes: tbz:BK011_03200

16. ATP:pyruvate 2-O-phosphotransferase, EC 2.7.1.40
   ADP + Phosphoenolpyruvate + H+ <-> ATP + Pyruvate  (cytosol)
   Genes: lmay:DPV73_19310 or lmay:DPV73_00600

17. Itp:Oxaloacetate Carboxy-Lyase (Adding Itp; Phosphoenolpyruvate-Forming), EC 4.1.1.32
   Oxaloacetate + ITP -> CO2 + Phosphoenolpyruvate + IDP  (cytosol)
   Genes: tbz:BK011_03200

18. Phosphoglucomutase, EC 5.4.2.2, 5.4.2.5
   Glucose-1-phosphate <-> D-glucose-6-phosphate  (cytosol)
   Genes: stur:STURON_00823 or lmay:DPV73_13750

19. 3-PGK, EC 2.7.2.3
   ATP + 3-Phosphoglycerate <-> 1,3-Bisphospho-D-glycerate + ADP  (cytosol)
   Genes: lmay:DPV73_15515 or dsd:GD606_04755

20. 3-phosphoglyceraldehyde dehydrogenase, EC 1.2.1.12, 1.2.1.59
   NAD + Phosphate + Glyceraldehyde3-phosphate <-> NADH + H+ + 1,3-Bisphospho-D-glycerate  (cytosol)
   Genes: lmay:DPV73_15510

21. ATP:alpha-D-glucose 6-phosphotransferase, EC 2.7.1.1, 2.7.1.2
   ATP + ALPHA-D-GLUCOSE <-> ADP + H+ + 6-O-phosphonato-alpha-D-glucopyranose  (cytosol)
   Genes: lmay:DPV73_17545

22. RXN-6182, EC 5.3.1.9
   6-O-phosphonato-alpha-D-glucopyranose <-> 6-O-phosphonato-beta-D-fructofuranose  (cytosol)
   Genes: bcw:Q7M_741 or lmay:DPV73_02090

23. 6-phosphofructokinase, EC 2.7.1.11
   ATP + 6-O-phosphonato-beta-D-fructofuranose <-> ADP + H+ + 1,6-di-O-phosphonato-beta-D-fructofuranose  (cytosol)
   Genes: lmay:DPV73_18620

24. 1,6-Diphosphofructose aldolase, EC 4.1.2.13
   1,6-di-O-phosphonato-beta-D-fructofuranose <-> Glycerone-phosphate + Glyceraldehyde3-phosphate  (cytosol)
   Genes: lmay:DPV73_16165

25. Triosephosphate Isomerase, EC 5.3.1.1
   Glyceraldehyde3-phosphate <-> Glycerone-phosphate  (cytosol)
   Genes: lmay:DPV73_15520

26. D-fructose 1,6-diphosphatase, EC 3.1.3.11
   H2O + 1,6-di-O-phosphonato-beta-D-fructofuranose <-> Phosphate + 6-O-phosphonato-beta-D-fructofuranose  (cytosol)
   Genes: lmay:DPV73_14015